FCHSD2: predicted functional interactions
Reactome functional interaction network. Organism: Homo sapiens.

FCHSD2 has a predicted functional interaction (classifier score) with ITSN1 (0.92), ITSN2 (0.95), SNX33 (0.91).